# RNA processing > pre-mRNA splicing > U2-type-intron-specific major spliceosome > U4/U6 U5 small nuclear ribonucleoprotein particle (snRNP)

Organism: Coffea canephora
Source: MapMan bin assignment (PLAZA 5.0)

RNA processing > pre-mRNA splicing > U2-type-intron-specific major spliceosome > U4/U6 U5 small nuclear ribonucleoprotein particle (snRNP) > protein factor (snRNP27) (1):
- Cc06_g13140

RNA processing > pre-mRNA splicing > U2-type-intron-specific major spliceosome > U4/U6 U5 small nuclear ribonucleoprotein particle (snRNP) > protein factor (SNU23) (1):
- Cc02_g34830

RNA processing > pre-mRNA splicing > U2-type-intron-specific major spliceosome > U4/U6 U5 small nuclear ribonucleoprotein particle (snRNP) > protein factor (PRPF3) (1):
Cc02_g08600

RNA processing > pre-mRNA splicing > U2-type-intron-specific major spliceosome > U4/U6 U5 small nuclear ribonucleoprotein particle (snRNP) > protein factor (USP39) (1):
- Cc09_g00870

Identifier: 16.2.1.5
Parent bin: RNA processing > pre-mRNA splicing > U2-type-intron-specific major spliceosome
Child terms with annotated genes: RNA processing > pre-mRNA splicing > U2-type-intron-specific major spliceosome > U4/U6 U5 small nuclear ribonucleoprotein particle (snRNP) > protein factor (snRNP27) (1); RNA processing > pre-mRNA splicing > U2-type-intron-specific major spliceosome > U4/U6 U5 small nuclear ribonucleoprotein particle (snRNP) > protein factor (SNU23) (1); RNA processing > pre-mRNA splicing > U2-type-intron-specific major spliceosome > U4/U6 U5 small nuclear ribonucleoprotein particle (snRNP) > protein factor (PRPF3) (1); RNA processing > pre-mRNA splicing > U2-type-intron-specific major spliceosome > U4/U6 U5 small nuclear ribonucleoprotein particle (snRNP) > protein factor (USP39) (1)
